A KEGG organism pathway
Organism: Megasphaera massiliensis (Prokaryotes > Bacteria > other Bacillota > Megasphaera)
Genes are placed on KEGG's reference pathway by orthology. The organism may not use every step.

[Genes]
  rpoD (LCQ47_01880): RNA polymerase sigma factor RpoD [K03086]
  rpoN (LCQ47_07400): RNA polymerase factor sigma-54 [K03092]

This pathway is Flagellar assembly - Megasphaera massiliensis.
KEGG pathway mmax02040
Class: Cellular Processes > Cell motility
